Pathway: Fatty acid biosynthesis - Comamonas aquatica
KEGG pathway caqt00061
Organism: Comamonas aquatica (Prokaryotes > Bacteria > Betaproteobacteria > Comamonas)
Derived from the reference map by orthology, which does not show that the pathway is active here.
Class: Metabolism > Lipid metabolism

## Fatty acid biosynthesis, elongation (module M00083, complete in this genome)
1) Acetyl-[acyl-carrier protein] + Malonyl-[acyl-carrier protein] => Acetoacetyl-[acp]. Acetyl-[acyl-carrier protein] + Malonyl-[acyl-carrier protein] <=> Acetoacetyl-[acp] + CO2 + Acyl-carrier protein (R04355, EC 2.3.1.179, 2.3.1.41). Catalysed by 3-oxoacyl-[acyl-carrier-protein] synthase I: fabB (KAQ61_13755); 3-oxoacyl-[acyl-carrier-protein] synthase II: fabF (KAQ61_01945).
2) Acetoacetyl-[acp] <=> (3R)-3-Hydroxybutanoyl-[acyl-carrier protein]. (3R)-3-Hydroxybutanoyl-[acyl-carrier protein] + NADP+ <=> Acetoacetyl-[acp] + NADPH + H+ (R04533, EC 1.1.1.100). Catalysed by 3-oxoacyl-[acyl-carrier protein] reductase: KAQ61_18295, KAQ61_01300, fabG (KAQ61_01935), KAQ61_08305, KAQ61_08315, KAQ61_08320, KAQ61_08395.
3) (3R)-3-Hydroxybutanoyl-[acyl-carrier protein] <=> But-2-enoyl-[acyl-carrier protein]. (3R)-3-Hydroxybutanoyl-[acyl-carrier protein] <=> But-2-enoyl-[acyl-carrier protein] + H2O (R04428, EC 4.2.1.59). Catalysed by 3-hydroxyacyl-[acyl-carrier protein] dehydratase / trans-2-decenoyl-[acyl-carrier protein] isomerase: fabA (KAQ61_13760); 3-hydroxyacyl-[acyl-carrier-protein] dehydratase: fabZ (KAQ61_03990).
4) But-2-enoyl-[acyl-carrier protein] <=> Butyryl-[acp]. Butyryl-[acp] + NAD+ <=> But-2-enoyl-[acyl-carrier protein] + NADH + H+ (R04429, EC 1.3.1.9). Catalysed by enoyl-[acyl-carrier protein] reductase I: fabI (KAQ61_14660), fabI (KAQ61_09015). Alternatively: Butyryl-[acp] + NADP+ <=> But-2-enoyl-[acyl-carrier protein] + NADPH + H+ (R04430, EC 1.3.1.10). Catalysed by enoyl-[acyl-carrier protein] reductase I: fabI.
5) Butyryl-[acp] + Malonyl-[acyl-carrier protein] => 3-Oxohexanoyl-[acp]. Butyryl-[acp] + Malonyl-[acyl-carrier protein] <=> 3-Oxohexanoyl-[acp] + CO2 + Acyl-carrier protein (R04952, EC 2.3.1.179, 2.3.1.41). Catalysed by 3-oxoacyl-[acyl-carrier-protein] synthase I: fabB; 3-oxoacyl-[acyl-carrier-protein] synthase II: fabF.
6) 3-Oxohexanoyl-[acp] <=> (3R)-3-Hydroxyhexanoyl-[acyl-carrier protein]. (3R)-3-Hydroxyhexanoyl-[acyl-carrier protein] + NADP+ <=> 3-Oxohexanoyl-[acp] + NADPH + H+ (R04953, EC 1.1.1.100). Catalysed by 3-oxoacyl-[acyl-carrier protein] reductase: KAQ61_18295, KAQ61_01300, fabG, KAQ61_08305, KAQ61_08315, KAQ61_08320, KAQ61_08395.
7) (3R)-3-Hydroxyhexanoyl-[acyl-carrier protein] <=> trans-Hex-2-enoyl-[acp]. (3R)-3-Hydroxyhexanoyl-[acyl-carrier protein] <=> trans-Hex-2-enoyl-[acp] + H2O (R04954, EC 4.2.1.59). Catalysed by 3-hydroxyacyl-[acyl-carrier protein] dehydratase / trans-2-decenoyl-[acyl-carrier protein] isomerase: fabA; 3-hydroxyacyl-[acyl-carrier-protein] dehydratase: fabZ.
8) trans-Hex-2-enoyl-[acp] <=> Hexanoyl-[acp]. Hexanoyl-[acp] + NAD+ <=> trans-Hex-2-enoyl-[acp] + NADH + H+ (R04955, EC 1.3.1.9). Catalysed by enoyl-[acyl-carrier protein] reductase I: fabI. Alternatively: Hexanoyl-[acp] + NADP+ <=> trans-Hex-2-enoyl-[acp] + NADPH + H+ (R04956, EC 1.3.1.10). Catalysed by enoyl-[acyl-carrier protein] reductase I: fabI.
9) Hexanoyl-[acp] + Malonyl-[acyl-carrier protein] => 3-Oxooctanoyl-[acp]. Hexanoyl-[acp] + Malonyl-[acyl-carrier protein] <=> 3-Oxooctanoyl-[acp] + CO2 + Acyl-carrier protein (R04957, EC 2.3.1.179, 2.3.1.41). Catalysed by 3-oxoacyl-[acyl-carrier-protein] synthase I: fabB; 3-oxoacyl-[acyl-carrier-protein] synthase II: fabF.
10) 3-Oxooctanoyl-[acp] <=> (3R)-3-Hydroxyoctanoyl-[acyl-carrier protein]. (3R)-3-Hydroxyoctanoyl-[acyl-carrier protein] + NADP+ <=> 3-Oxooctanoyl-[acp] + NADPH + H+ (R04536, EC 1.1.1.100). Catalysed by 3-oxoacyl-[acyl-carrier protein] reductase: KAQ61_18295, KAQ61_01300, fabG, KAQ61_08305, KAQ61_08315, KAQ61_08320, KAQ61_08395.
11) (3R)-3-Hydroxyoctanoyl-[acyl-carrier protein] <=> trans-Oct-2-enoyl-[acp]. (3R)-3-Hydroxyoctanoyl-[acyl-carrier protein] <=> trans-Oct-2-enoyl-[acp] + H2O (R04537, EC 4.2.1.59). Catalysed by 3-hydroxyacyl-[acyl-carrier protein] dehydratase / trans-2-decenoyl-[acyl-carrier protein] isomerase: fabA; 3-hydroxyacyl-[acyl-carrier-protein] dehydratase: fabZ.
12) trans-Oct-2-enoyl-[acp] <=> Octanoyl-[acp]. Octanoyl-[acp] + NAD+ <=> trans-Oct-2-enoyl-[acp] + NADH + H+ (R04958, EC 1.3.1.9). Catalysed by enoyl-[acyl-carrier protein] reductase I: fabI. Alternatively: Octanoyl-[acp] + NADP+ <=> trans-Oct-2-enoyl-[acp] + NADPH + H+ (R04959, EC 1.3.1.10). Catalysed by enoyl-[acyl-carrier protein] reductase I: fabI.
13) Octanoyl-[acp] + Malonyl-[acyl-carrier protein] => 3-Oxodecanoyl-[acp]. Octanoyl-[acp] + Malonyl-[acyl-carrier protein] <=> 3-Oxodecanoyl-[acp] + CO2 + Acyl-carrier protein (R04960, EC 2.3.1.179, 2.3.1.41). Catalysed by 3-oxoacyl-[acyl-carrier-protein] synthase I: fabB; 3-oxoacyl-[acyl-carrier-protein] synthase II: fabF.
14) 3-Oxodecanoyl-[acp] <=> (3R)-3-Hydroxydecanoyl-[acyl-carrier protein]. (3R)-3-Hydroxydecanoyl-[acyl-carrier protein] + NADP+ <=> 3-Oxodecanoyl-[acp] + NADPH (R04534, EC 1.1.1.100). Catalysed by 3-oxoacyl-[acyl-carrier protein] reductase: KAQ61_18295, KAQ61_01300, fabG, KAQ61_08305, KAQ61_08315, KAQ61_08320, KAQ61_08395.
15) (3R)-3-Hydroxydecanoyl-[acyl-carrier protein] <=> trans-Dec-2-enoyl-[acp]. (3R)-3-Hydroxydecanoyl-[acyl-carrier protein] <=> trans-Dec-2-enoyl-[acp] + H2O (R04535, EC 4.2.1.59). Catalysed by 3-hydroxyacyl-[acyl-carrier protein] dehydratase / trans-2-decenoyl-[acyl-carrier protein] isomerase: fabA; 3-hydroxyacyl-[acyl-carrier-protein] dehydratase: fabZ.
16) trans-Dec-2-enoyl-[acp] <=> Decanoyl-[acp]. Decanoyl-[acp] + NAD+ <=> trans-Dec-2-enoyl-[acp] + NADH + H+ (R04961, EC 1.3.1.9). Catalysed by enoyl-[acyl-carrier protein] reductase I: fabI. Alternatively: Decanoyl-[acp] + NADP+ <=> trans-Dec-2-enoyl-[acp] + NADPH + H+ (R04962, EC 1.3.1.10). Catalysed by enoyl-[acyl-carrier protein] reductase I: fabI.
17) Decanoyl-[acp] + Malonyl-[acyl-carrier protein] => 3-Oxododecanoyl-[acp]. Decanoyl-[acp] + Malonyl-[acyl-carrier protein] <=> 3-Oxododecanoyl-[acp] + CO2 + Acyl-carrier protein (R04963, EC 2.3.1.179, 2.3.1.41). Catalysed by 3-oxoacyl-[acyl-carrier-protein] synthase I: fabB; 3-oxoacyl-[acyl-carrier-protein] synthase II: fabF.
18) 3-Oxododecanoyl-[acp] <=> (3R)-3-Hydroxydodecanoyl-[acyl-carrier protein]. (3R)-3-Hydroxydodecanoyl-[acyl-carrier protein] + NADP+ <=> 3-Oxododecanoyl-[acp] + NADPH + H+ (R04964, EC 1.1.1.100). Catalysed by 3-oxoacyl-[acyl-carrier protein] reductase: KAQ61_18295, KAQ61_01300, fabG, KAQ61_08305, KAQ61_08315, KAQ61_08320, KAQ61_08395.
19) (3R)-3-Hydroxydodecanoyl-[acyl-carrier protein] <=> trans-Dodec-2-enoyl-[acp]. (3R)-3-Hydroxydodecanoyl-[acyl-carrier protein] <=> trans-Dodec-2-enoyl-[acp] + H2O (R04965, EC 4.2.1.59). Catalysed by 3-hydroxyacyl-[acyl-carrier protein] dehydratase / trans-2-decenoyl-[acyl-carrier protein] isomerase: fabA; 3-hydroxyacyl-[acyl-carrier-protein] dehydratase: fabZ.
20) trans-Dodec-2-enoyl-[acp] <=> Dodecanoyl-[acyl-carrier protein]. Dodecanoyl-[acyl-carrier protein] + NAD+ <=> trans-Dodec-2-enoyl-[acp] + NADH + H+ (R04724, EC 1.3.1.9). Catalysed by enoyl-[acyl-carrier protein] reductase I: fabI. Alternatively: Dodecanoyl-[acyl-carrier protein] + NADP+ <=> trans-Dodec-2-enoyl-[acp] + NADPH + H+ (R04725, EC 1.3.1.10). Catalysed by enoyl-[acyl-carrier protein] reductase I: fabI.
21) Dodecanoyl-[acyl-carrier protein] + Malonyl-[acyl-carrier protein] => 3-Oxotetradecanoyl-[acp]. Dodecanoyl-[acyl-carrier protein] + Malonyl-[acyl-carrier protein] <=> 3-Oxotetradecanoyl-[acp] + CO2 + Acyl-carrier protein (R04726, EC 2.3.1.179, 2.3.1.41). Catalysed by 3-oxoacyl-[acyl-carrier-protein] synthase I: fabB; 3-oxoacyl-[acyl-carrier-protein] synthase II: fabF.
22) 3-Oxotetradecanoyl-[acp] <=> (3R)-3-Hydroxytetradecanoyl-[acyl-carrier protein]. (3R)-3-Hydroxytetradecanoyl-[acyl-carrier protein] + NADP+ <=> 3-Oxotetradecanoyl-[acp] + NADPH + H+ (R04566, EC 1.1.1.100). Catalysed by 3-oxoacyl-[acyl-carrier protein] reductase: KAQ61_18295, KAQ61_01300, fabG, KAQ61_08305, KAQ61_08315, KAQ61_08320, KAQ61_08395.
23) (3R)-3-Hydroxytetradecanoyl-[acyl-carrier protein] <=> trans-Tetradec-2-enoyl-[acp]. (3R)-3-Hydroxytetradecanoyl-[acyl-carrier protein] <=> trans-Tetradec-2-enoyl-[acp] + H2O (R04568, EC 4.2.1.59). Catalysed by 3-hydroxyacyl-[acyl-carrier protein] dehydratase / trans-2-decenoyl-[acyl-carrier protein] isomerase: fabA; 3-hydroxyacyl-[acyl-carrier-protein] dehydratase: fabZ.
24) trans-Tetradec-2-enoyl-[acp] <=> Tetradecanoyl-[acp]. Tetradecanoyl-[acp] + NAD+ <=> trans-Tetradec-2-enoyl-[acp] + NADH + H+ (R04966, EC 1.3.1.9). Catalysed by enoyl-[acyl-carrier protein] reductase I: fabI. Alternatively: Tetradecanoyl-[acp] + NADP+ <=> trans-Tetradec-2-enoyl-[acp] + NADPH + H+ (R04967, EC 1.3.1.10). Catalysed by enoyl-[acyl-carrier protein] reductase I: fabI.
25) Tetradecanoyl-[acp] + Malonyl-[acyl-carrier protein] => 3-Oxohexadecanoyl-[acp]. Tetradecanoyl-[acp] + Malonyl-[acyl-carrier protein] <=> 3-Oxohexadecanoyl-[acp] + CO2 + Acyl-carrier protein (R04968, EC 2.3.1.179, 2.3.1.41). Catalysed by 3-oxoacyl-[acyl-carrier-protein] synthase I: fabB; 3-oxoacyl-[acyl-carrier-protein] synthase II: fabF.
26) 3-Oxohexadecanoyl-[acp] <=> (3R)-3-Hydroxypalmitoyl-[acyl-carrier protein]. (3R)-3-Hydroxypalmitoyl-[acyl-carrier protein] + NADP+ <=> 3-Oxohexadecanoyl-[acp] + NADPH + H+ (R04543, EC 1.1.1.100). Catalysed by 3-oxoacyl-[acyl-carrier protein] reductase: KAQ61_18295, KAQ61_01300, fabG, KAQ61_08305, KAQ61_08315, KAQ61_08320, KAQ61_08395.
27) (3R)-3-Hydroxypalmitoyl-[acyl-carrier protein] <=> trans-Hexadec-2-enoyl-[acp]. (3R)-3-Hydroxypalmitoyl-[acyl-carrier protein] <=> trans-Hexadec-2-enoyl-[acp] + H2O (R04544, EC 4.2.1.59). Catalysed by 3-hydroxyacyl-[acyl-carrier protein] dehydratase / trans-2-decenoyl-[acyl-carrier protein] isomerase: fabA; 3-hydroxyacyl-[acyl-carrier-protein] dehydratase: fabZ.
28) trans-Hexadec-2-enoyl-[acp] <=> Hexadecanoyl-[acp]. Hexadecanoyl-[acp] + NAD+ <=> trans-Hexadec-2-enoyl-[acp] + NADH + H+ (R04969, EC 1.3.1.9). Catalysed by enoyl-[acyl-carrier protein] reductase I: fabI. Alternatively: Hexadecanoyl-[acp] + NADP+ <=> trans-Hexadec-2-enoyl-[acp] + NADPH + H+ (R04970, EC 1.3.1.10). Catalysed by enoyl-[acyl-carrier protein] reductase I: fabI.

## Fatty acid biosynthesis, initiation (module M00082, complete in this genome)
1) Acetyl-CoA <=> Malonyl-CoA. ATP + Acetyl-CoA + HCO3- <=> ADP + Orthophosphate + Malonyl-CoA (R00742, EC 6.4.1.2). Catalysed by acetyl-CoA carboxylase, biotin carboxylase subunit: accC (KAQ61_01840); acetyl-CoA carboxylase carboxyl transferase subunit alpha: KAQ61_10440; acetyl-CoA carboxylase carboxyl transferase subunit beta: KAQ61_02090; acetyl-CoA carboxylase biotin carboxyl carrier protein: KAQ61_01835; acetyl-CoA/propionyl-CoA/long-chain acyl-CoA carboxylase, biotin carboxylase, biotin carboxyl carrier protein: KAQ61_04700.
2) Malonyl-CoA => Malonyl-[acyl-carrier protein]. Malonyl-CoA + Acyl-carrier protein <=> CoA + Malonyl-[acyl-carrier protein] (R01626, EC 2.3.1.39). Catalysed by [acyl-carrier-protein] S-malonyltransferase: fabD (KAQ61_01930).
3) From the substrate of step 1: Acetyl-CoA => Acetyl-[acyl-carrier protein]. Reaction R01624. No gene is listed for this step.
4) Acetyl-[acyl-carrier protein] + Malonyl-[acyl-carrier protein] => Acetoacetyl-[acp]. Reaction R04355 (fabB, fabF), as in step 1 of module M00083.
- Alternative to steps 3-4: Acetyl-CoA + Malonyl-[acyl-carrier protein] => Acetoacetyl-[acp]. Acetyl-CoA + Malonyl-[acyl-carrier protein] <=> Acetoacetyl-[acp] + CoA + CO2 (R10707, EC 2.3.1.180). Catalysed by 3-oxoacyl-[acyl-carrier-protein] synthase III: KAQ61_01925.

## Further reactions
- Hexadecanoic acid => Palmitoyl-CoA. ATP + Hexadecanoic acid + CoA <=> AMP + Palmitoyl-CoA + Diphosphate (R01280, EC 6.2.1.3). Catalysed by long-chain-fatty-acid---CoA ligase: KAQ61_13785, KAQ61_14755, KAQ61_16265.
- Acyl-[acyl-carrier protein] + Malonyl-[acyl-carrier protein] => 3-Oxoacyl-[acyl-carrier protein]. Acyl-[acyl-carrier protein] + Malonyl-[acyl-carrier protein] <=> 3-Oxoacyl-[acyl-carrier protein] + CO2 + Acyl-carrier protein (R02768, EC 2.3.1.179, 2.3.1.41). Catalysed by 3-oxoacyl-[acyl-carrier-protein] synthase I: fabB; 3-oxoacyl-[acyl-carrier-protein] synthase II: fabF.
- 3-Oxoacyl-[acyl-carrier protein] <=> (3R)-3-Hydroxyacyl-[acyl-carrier protein]. (3R)-3-Hydroxyacyl-[acyl-carrier protein] + NADP+ <=> 3-Oxoacyl-[acyl-carrier protein] + NADPH + H+ (R02767, EC 1.1.1.100). Catalysed by 3-oxoacyl-[acyl-carrier protein] reductase: KAQ61_18295, KAQ61_01300, fabG, KAQ61_08305, KAQ61_08315, KAQ61_08320, KAQ61_08395.
- (3R)-3-Hydroxyacyl-[acyl-carrier protein] <=> trans-2,3-Dehydroacyl-[acyl-carrier protein]. (3R)-3-Hydroxyacyl-[acyl-carrier protein] <=> trans-2,3-Dehydroacyl-[acyl-carrier protein] + H2O (R10208, EC 4.2.1.59). Catalysed by 3-hydroxyacyl-[acyl-carrier protein] dehydratase / trans-2-decenoyl-[acyl-carrier protein] isomerase: fabA; 3-hydroxyacyl-[acyl-carrier-protein] dehydratase: fabZ.
- trans-2,3-Dehydroacyl-[acyl-carrier protein] <=> Acyl-[acyl-carrier protein]. Acyl-[acyl-carrier protein] + NAD+ <=> trans-2,3-Dehydroacyl-[acyl-carrier protein] + NADH + H+ (R01403, EC 1.3.1.9). Catalysed by enoyl-[acyl-carrier protein] reductase I: fabI.
- trans-2,3-Dehydroacyl-[acyl-carrier protein] <=> Acyl-[acyl-carrier protein]. Acyl-[acyl-carrier protein] + NADP+ <=> trans-2,3-Dehydroacyl-[acyl-carrier protein] + NADPH + H+ (R01404, EC 1.3.1.10). Catalysed by enoyl-[acyl-carrier protein] reductase I: fabI.
- Hexadecanoyl-[acp] + Malonyl-[acyl-carrier protein] => 3-Oxostearoyl-[acp]. Hexadecanoyl-[acp] + Malonyl-[acyl-carrier protein] <=> 3-Oxostearoyl-[acp] + Acyl-carrier protein + CO2 (R07762, EC 2.3.1.179, 2.3.1.41). Catalysed by 3-oxoacyl-[acyl-carrier-protein] synthase I: fabB; 3-oxoacyl-[acyl-carrier-protein] synthase II: fabF.
- 3-Oxostearoyl-[acp] <=> (3R)-3-Hydroxyoctadecanoyl-[acyl-carrier protein]. 3-Oxostearoyl-[acp] + NADPH + H+ <=> (3R)-3-Hydroxyoctadecanoyl-[acyl-carrier protein] + NADP+ (R07763, EC 1.1.1.100). Catalysed by 3-oxoacyl-[acyl-carrier protein] reductase: KAQ61_18295, KAQ61_01300, fabG, KAQ61_08305, KAQ61_08315, KAQ61_08320, KAQ61_08395.
- (3R)-3-Hydroxyoctadecanoyl-[acyl-carrier protein] <=> (2E)-Octadecenoyl-[acp]. (3R)-3-Hydroxyoctadecanoyl-[acyl-carrier protein] <=> (2E)-Octadecenoyl-[acp] + H2O (R07764, EC 2.3.1.-, 4.2.1.-). Catalysed by 3-hydroxyacyl-[acyl-carrier-protein] dehydratase: fabZ.
- (2E)-Octadecenoyl-[acp] <=> Octadecanoyl-[acyl-carrier protein]. (2E)-Octadecenoyl-[acp] + NADH + H+ <=> Octadecanoyl-[acyl-carrier protein] + NAD+ (R07765, EC 1.3.1.9). Catalysed by enoyl-[acyl-carrier protein] reductase I: fabI.
- trans-Dec-2-enoyl-[acp] <=> cis-Dec-3-enoyl-[acp] (R07639, EC 5.3.3.14). Catalysed by 3-hydroxyacyl-[acyl-carrier protein] dehydratase / trans-2-decenoyl-[acyl-carrier protein] isomerase: fabA.
- Long-chain fatty acid => Long-chain acyl-CoA. ATP + Long-chain fatty acid + CoA <=> AMP + Diphosphate + Long-chain acyl-CoA (R00390, EC 6.2.1.3). Catalysed by long-chain-fatty-acid---CoA ligase: KAQ61_13785, KAQ61_14755, KAQ61_16265.

## Compounds on the reference map, across all species
Acetyl-CoA; Malonyl-CoA; Palmitoyl-CoA; Acyl-[acyl-carrier protein]; Acyl-carrier protein; Hexadecanoic acid; Malonate; Long-chain fatty acid; 3-Oxoacyl-[acyl-carrier protein]; trans-2,3-Dehydroacyl-[acyl-carrier protein]; (9Z)-Octadecenoic acid; Oleoyl-[acyl-carrier protein]; Malonyl-[acyl-carrier protein]; (3R)-3-Hydroxyacyl-[acyl-carrier protein]; Octadecanoic acid; Decanoic acid; Dodecanoic acid; Long-chain acyl-CoA; Acetyl-[acyl-carrier protein]; Octadecanoyl-[acyl-carrier protein]; cis-Dec-3-enoyl-[acp]; But-2-enoyl-[acyl-carrier protein]; (3R)-3-Hydroxybutanoyl-[acyl-carrier protein]; (3R)-3-Hydroxydecanoyl-[acyl-carrier protein]; (3R)-3-Hydroxyoctanoyl-[acyl-carrier protein]; (3R)-3-Hydroxypalmitoyl-[acyl-carrier protein]; (3R)-3-Hydroxytetradecanoyl-[acyl-carrier protein]; Dodecanoyl-[acyl-carrier protein]; Acetoacetyl-[acp]; Butyryl-[acp]; 3-Oxohexanoyl-[acp]; (3R)-3-Hydroxyhexanoyl-[acyl-carrier protein]; trans-Hex-2-enoyl-[acp]; Hexanoyl-[acp]; 3-Oxooctanoyl-[acp]; trans-Oct-2-enoyl-[acp]; Octanoyl-[acp]; 3-Oxodecanoyl-[acp]; trans-Dec-2-enoyl-[acp]; Decanoyl-[acp]; 3-Oxododecanoyl-[acp]; (3R)-3-Hydroxydodecanoyl-[acyl-carrier protein]; trans-Dodec-2-enoyl-[acp]; 3-Oxotetradecanoyl-[acp]; trans-Tetradec-2-enoyl-[acp]; Tetradecanoyl-[acp]; 3-Oxohexadecanoyl-[acp]; trans-Hexadec-2-enoyl-[acp]; Hexadecanoyl-[acp]; Octanoic acid; Tetradecanoic acid; (9Z)-Hexadecenoic acid; 3-Oxostearoyl-[acp]; (3R)-3-Hydroxyoctadecanoyl-[acyl-carrier protein]; (2E)-Octadecenoyl-[acp]; Hexadecenoyl-[acyl-carrier protein]; Long-chain acyl-[acyl-carrier protein]; n-7 Unsaturated acyl-[acyl-carrier protein]

## Modules complete in this genome
- beta-Oxidation, acyl-CoA synthesis (M00086)
- Fatty acid biosynthesis, initiation (M00082)
- Fatty acid biosynthesis, elongation (M00083)

## Related pathways
- Citrate cycle (TCA cycle); Fatty acid degradation; beta-Alanine metabolism; Glycerolipid metabolism; Glycerophospholipid metabolism; Pyruvate metabolism; Lipoic acid metabolism
